One subsystem of EMBL GEMs Altererythrobacter troitsensis JCM 17037, a genome-scale metabolic model of Altererythrobacter troitsensis JCM 17037: 10 reactions and 10 genes.
The model file names no subsystems; reactions are grouped by the subsystem or pathway that their identifiers have in BiGG, VMH, KEGG or MetaCyc, so a group may be only a fragment of its pathway.

reaction | equation | compartment | EC | gene rule | PMID
Oxoglutarate dehydrogenase (dihydrolipoamide S-succinyltransferase) | Coenzyme A + S Succinyldihydrolipoamide → Succinyl-CoA + Dihydrolipoamide | cytosol | 2.3.1.61 | WP_057884030.1 | -
Succinyl-CoA synthetase (ADP-forming) | ATP + Coenzyme A + Succinate ⇌ ADP + Phosphate + Succinyl-CoA | cytosol | 6.2.1.5 | WP_057882328.1 and WP_057884028.1 | -
Fumarase | Fumarate + H2O ⇌ L-Malate | cytosol | 4.2.1.2 | WP_057882216.1 or WP_057883856.1 | -
Malate dehydrogenase | L-Malate + Nicotinamide adenine dinucleotide ⇌ H+ + Nicotinamide adenine dinucleotide - reduced + Oxaloacetate | cytosol | 1.1.1.37 | WP_057884026.1 | -
Citrate synthase | Acetyl-CoA + H2O + Oxaloacetate → Citrate + Coenzyme A + H+ | cytosol | 2.3.3.3 | WP_057882704.1 | -
Aconitase | Citrate ⇌ Isocitrate | cytosol | 4.2.1.3 | WP_057883395.1 | -
Aconitase (half-reaction B, Isocitrate hydro-lyase) | Cis-Aconitate + H2O ⇌ Isocitrate | cytosol | 4.2.1.3 | WP_057883395.1 | -
Isocitrate dehydrogenase (NADP) | Isocitrate + Nicotinamide adenine dinucleotide phosphate ⇌ 2-Oxoglutarate + CO2 + Nicotinamide adenine dinucleotide phosphate - reduced | cytosol | 1.1.1.42 | WP_057883995.1 | -
Aconitase (half-reaction A, Citrate hydro-lyase) | Citrate ⇌ Cis-Aconitate + H2O | cytosol | 4.2.1.3 | WP_057883395.1 | -
Citrate lyase | Citrate → Acetate + Oxaloacetate | cytosol | 4.1.3.6 | WP_057884494.1 | -

Subsystem: Citric Acid Cycle